Pathway: Naphthalene degradation - Blautia massiliensis
KEGG pathway bmas00626
Organism: Blautia massiliensis (Prokaryotes > Bacteria > Clostridia > Blautia)
Genes are placed on KEGG's reference pathway by orthology. The organism may not use every step.
Class: Metabolism > Xenobiotics biodegradation and metabolism

Reactions
* 1-Hydroxymethylnaphthalene => 1-Naphthaldehyde. 1-Hydroxymethylnaphthalene + NAD+ <=> 1-Naphthaldehyde + NADH + H+ (R06917, EC 1.1.1.1). Catalysed by acetaldehyde dehydrogenase / alcohol dehydrogenase: adhE (LK422_15060).
* (2-Naphthyl)methanol => 2-Naphthaldehyde. (2-Naphthyl)methanol + NAD+ <=> 2-Naphthaldehyde + NADH + H+ (R06927, EC 1.1.1.1). Catalysed by acetaldehyde dehydrogenase / alcohol dehydrogenase: adhE.
